DNA damage response > DNA repair mechanisms > nucleotide excision repair (NER) > UV-damaged DNA-binding protein (UV-DDB) heterodimer > DDB1 component
Arabidopsis thaliana, MapMan bin assignment (Mercator4 X4, Ensembl Plants 39)

Identifier: 14.5.3.4.1
Parent bin: DNA damage response > DNA repair mechanisms > nucleotide excision repair (NER) > UV-damaged DNA-binding protein (UV-DDB) heterodimer

Genes assigned to this bin (2):
- DDB1A (damaged DNA binding protein 1A)
- DDB1B (damaged DNA binding protein 1B)
